Minicystis-rosea (paromita98/RECONSTRUCTION-OF-GENOME-SCALE-METABOLIC-MODEL): 4-hydroxy-2-nonenal detoxification
Organism: Minicystis rosea
24 reactions and 4 genes.

1. S-(2,2-dichloro-1-hydroxy)ethyl-glutathione 2,2-dichloroacetaldehyde-lyase (glutathione-forming), EC 2.5.1.18
   S-(2,2-Dichloro-1-hydroxy)ethyl glutathione → GSH + 2,2-Dichloroacetaldehyde  (cytosol)
   Genes: NZ_CP016211_1_4829342_4829950

2. glutathione gamma-glutamylaminopeptidase, EC 3.4.19.13
   H2O + GSH → L-Glutamate + Cys-Gly  (cytosol)
   Genes: NZ_CP016211_1_10202121_10200640 or NZ_CP016211_1_12851418_12849808 or NZ_CP016211_1_9899325_9900653

3. (1R)-hydroxy-(2R)-glutathionyl-1,2-dihydronaphthalene glutathione-lyase (epoxide-forming), EC 2.5.1.18
   GSH + (1R,2S)-Naphthalene epoxide ⇌ (1R)-Hydroxy-(2R)-glutathionyl-1,2-dihydronaphthalene  (cytosol)
   Genes: NZ_CP016211_1_4829342_4829950

4. (1R)-glutathionyl-(2R)-hydroxy-1,2-dihydronaphthalene glutathione-lyase (epoxide-forming), EC 2.5.1.18
   GSH + (1S,2R)-Naphthalene epoxide ⇌ (1R)-Glutathionyl-(2R)-hydroxy-1,2-dihydronaphthalene  (cytosol)
   Genes: NZ_CP016211_1_4829342_4829950

5. (1S)-hydroxy-(2S)-glutathionyl-1,2-dihydronaphthalene glutathione-lyase (epoxide-forming), EC 2.5.1.18
   GSH + (1S,2R)-Naphthalene epoxide ⇌ (1S)-Hydroxy-(2S)-glutathionyl-1,2-dihydronaphthalene  (cytosol)
   Genes: NZ_CP016211_1_4829342_4829950

6. 1-nitro-7-hydroxy-8-glutathionyl-7,8-dihydronaphthalene glutathione-lyase (epoxide-forming), EC 2.5.1.18
   GSH + 1-Nitronaphthalene-7,8-oxide ⇌ 1-Nitro-7-hydroxy-8-glutathionyl-7,8-dihydronaphthalene  (cytosol)
   Genes: NZ_CP016211_1_4829342_4829950

7. 1-nitro-7-glutathionyl-8-hydroxy-7,8-dihydronaphthalene glutathione-lyase (epoxide-forming), EC 2.5.1.18
   GSH + 1-Nitronaphthalene-7,8-oxide ⇌ 1-Nitro-7-glutathionyl-8-hydroxy-7,8-dihydronaphthalene  (cytosol)
   Genes: NZ_CP016211_1_4829342_4829950

8. 1-nitro-5-hydroxy-6-glutathionyl-5,6-dihydronaphthalene glutathione-lyase (epoxide-forming), EC 2.5.1.18
   GSH + 1-Nitronaphthalene-5,6-oxide ⇌ 1-Nitro-5-hydroxy-6-glutathionyl-5,6-dihydronaphthalene  (cytosol)
   Genes: NZ_CP016211_1_4829342_4829950

9. 1-nitro-5-glutathionyl-6-hydroxy-5,6-dihydronaphthalene glutathione-lyase (epoxide-forming), EC 2.5.1.18
   GSH + 1-Nitronaphthalene-5,6-oxide ⇌ 1-Nitro-5-glutathionyl-6-hydroxy-5,6-dihydronaphthalene  (cytosol)
   Genes: NZ_CP016211_1_4829342_4829950

10. 3,4-dihydro-3-hydroxy-4-S-glutathionyl bromobenzene glutathione-lyase (epoxide-forming), EC 2.5.1.18
   GSH + Bromobenzene-3,4-oxide ⇌ 3,4-Dihydro-3-hydroxy-4-S-glutathionyl bromobenzene  (cytosol)
   Genes: NZ_CP016211_1_4829342_4829950

11. 2,3-dihydro-2-S-glutathionyl-3-hydroxy bromobenzene glutathione-lyase (epoxide-forming), EC 2.5.1.18
   GSH + Bromobenzene-2,3-oxide ⇌ 2,3-Dihydro-2-S-glutathionyl-3-hydroxy bromobenzene  (cytosol)
   Genes: NZ_CP016211_1_4829342_4829950

12. 4,5-dihydro-4-hydroxy-5-S-glutathionyl-benzo[a]pyrene glutathione-lyase (epoxide-forming), EC 2.5.1.18
   GSH + Benzo[a]pyrene-4,5-oxide ⇌ 4,5-Dihydro-4-hydroxy-5-S-glutathionyl-benzo[a]pyrene  (cytosol)
   Genes: NZ_CP016211_1_4829342_4829950

13. 7,8-dihydro-7-hydroxy-8-S-glutathionyl-benzo[a]pyrene hydrolase, EC 2.5.1.18
   GSH + Benzo[a]pyrene-7,8-diol ⇌ H2O + 7,8-Dihydro-7-hydroxy-8-S-glutathionyl-benzo[a]pyrene  (cytosol)
   Genes: NZ_CP016211_1_4829342_4829950

14. 7,8-dihydro-7-hydroxy-8-S-glutathionyl-benzo[a]pyrene hydrolase, EC 2.5.1.18
   GSH + Benzo[a]pyrene-cis-7,8-dihydrodiol ⇌ H2O + 7,8-Dihydro-7-hydroxy-8-S-glutathionyl-benzo[a]pyrene  (cytosol)
   Genes: NZ_CP016211_1_4829342_4829950

15. 1,1-dichloroethylene-epoxide:glutathione S-(chloroepoxyethyl)transferase [2-(S-glutathionyl)acetyl-chloride-forming], EC 2.5.1.18
   GSH + 2,2-Dichlorooxirane ⇌ H+ + Cl- + 2-(S-Glutathionyl)acetyl chloride  (cytosol)
   Genes: NZ_CP016211_1_4829342_4829950

16. chloroacetyl-chloride:glutathione S-chloroacetyltransferase, EC 2.5.1.18
   GSH + Chloroacetyl chloride ⇌ H+ + Cl- + S-(2-Chloroacetyl)glutathione  (cytosol)
   Genes: NZ_CP016211_1_4829342_4829950

17. trichloroethene:glutathione S-(1,2-dichlorovinyl)transferase, EC 2.5.1.18
   GSH + TCE ⇌ H+ + Cl- + DCVG  (cytosol)
   Genes: NZ_CP016211_1_4829342_4829950

18. 2-(S-glutathionyl)acetyl-chloride:glutathione 2-(S-glutathionyl)acetyltransferase, EC 2.5.1.18
   GSH + 2-(S-Glutathionyl)acetyl chloride ⇌ H+ + Cl- + 2-(S-Glutathionyl)acetyl glutathione  (cytosol)
   Genes: NZ_CP016211_1_4829342_4829950

19. 1,2-dibromoethane:glutathione ethylenetransferase (episulfonium-forming), EC 2.5.1.18
   GSH + 1,2-Dibromoethane ⇌ H+ + 2 HBr + Glutathione episulfonium ion  (cytosol)
   Genes: NZ_CP016211_1_4829342_4829950

20. 2-bromoacetaldehyde:glutathione S-(formylmethyl)transferase, EC 2.5.1.18
   GSH + 2-Bromoacetaldehyde ⇌ H+ + HBr + S-(Formylmethyl)glutathione  (cytosol)
   Genes: NZ_CP016211_1_4829342_4829950

21. RX:glutathione R-transferase, EC 2.5.1.18
   GSH + RX ⇌ H+ + HX + R-S-Glutathione  (cytosol)
   Genes: NZ_CP016211_1_4829342_4829950

22. R-nitrile:glutathione R-transferase, EC 2.5.1.18
   GSH + R-CN ⇌ H+ + HCN + R-S-Glutathione  (cytosol)
   Genes: NZ_CP016211_1_4829342_4829950

23. 4-glutathionyl cyclophosphamide hydrolase, EC 2.5.1.18
   GSH + Aldophosphamide → H2O + 4-Glutathionyl cyclophosphamide  (cytosol)
   Genes: NZ_CP016211_1_4829342_4829950

24. glutathione-S-transferase, EC 2.5.1.18
   GSH + 2,3-Epoxyaflatoxin B1 ⇌ Aflatoxin B1exo-8,9-epoxide-GSH  (cytosol)
   Genes: NZ_CP016211_1_4829342_4829950

Genes: NZ_CP016211_1_10202121_10200640, NZ_CP016211_1_12851418_12849808, NZ_CP016211_1_9899325_9900653, NZ_CP016211_1_4829342_4829950